tetrahydromonapterin biosynthesis in Roseitalea porphyridii
Subsystem of Roseitalea-porphyridii (paromita98/RECONSTRUCTION-OF-GENOME-SCALE-METABOLIC-MODEL), a genome-scale metabolic model of Roseitalea porphyridii. It holds 5 reactions and 1 gene.

1. GTP 7,8-8,9-dihydrolase, EC 3.5.4.16
   H2O + GTP → 2 H+ + Formate + 7,8-Dihydroneopterin 3'-triphosphate  (cytosol)
   Genes: NZ_CP036532_1_2073691_2074248
   KEGG R00424; MetaNetX MNXR100453

2. formamidopyrimidine nucleoside triphosphate amidohydrolase, EC 3.5.4.16
   H2O + Formamidopyrimidine nucleoside triphosphate ⇌ H+ + Formate + 2,5-Diaminopyrimidine nucleoside triphosphate  (cytosol)
   Genes: NZ_CP036532_1_2073691_2074248
   MetaNetX MNXR105382

3. 2,5-Diaminopyrimidine nucleoside triphosphate mutase, EC 3.5.4.16
   2,5-Diaminopyrimidine nucleoside triphosphate ⇌ 2,5-Diamino-6-(5'-triphosphoryl-3',4'-trihydroxy-2'-oxopentyl)- amino-4-oxopyrimidine  (cytosol)
   Genes: NZ_CP036532_1_2073691_2074248
   KEGG R05048; MetaNetX MNXR105383

4. 2-Amino-4-hydroxy-6-(erythro-1,2,3-trihydroxypropyl) dihydropteridine triphosphate hydrolase, EC 3.5.4.16
   2,5-Diamino-6-(5'-triphosphoryl-3',4'-trihydroxy-2'-oxopentyl)- amino-4-oxopyrimidine → H2O + 7,8-Dihydroneopterin 3'-triphosphate  (cytosol)
   Genes: NZ_CP036532_1_2073691_2074248
   KEGG R04639; MetaNetX MNXR105370

5. GTP 8,9-hydrolase, EC 3.5.4.16
   H2O + GTP → H+ + Formamidopyrimidine nucleoside triphosphate  (cytosol)
   Genes: NZ_CP036532_1_2073691_2074248
   MetaNetX MNXR105308